Organism: Nocardioides flavescens. Proteins placed by automatic annotation (unreviewed entries).

Sub-pathway: (S)-malate from isocitrate
Step 2 of 2: malate synthase (EC 2.3.3.9). Genes: glcB (GRQ65_06875, A0A6L7EYJ4)
  glyoxylate + acetyl-CoA + H2O = (S)-malate + CoA + H(+) [RHEA:18181]

Pathway: glyoxylate cycle (carbohydrate metabolism) in Nocardioides flavescens.
